S-adenosyl-L-methionine biosynthesis in Rhodothermus profundi

Class: Amino-acid biosynthesis. Proteins placed by automatic annotation (unreviewed entries).

Sub-pathway: S-adenosyl-L-methionine from L-methionine
Step 1 of 1: methionine adenosyltransferase (EC 2.5.1.6). Genes: metK (SAMN04488087_0841, A0A1M6RGN0)
  L-methionine + ATP + H2O = S-adenosyl-L-methionine + phosphate + diphosphate [RHEA:21080]
